Organism: Algoriphagus chordae. Proteins placed by automatic annotation (unreviewed entries).

Sub-pathway: CMP-3-deoxy-D-manno-octulosonate from 3-deoxy-D-manno-octulosonate and CTP
Step 1 of 1: 3-deoxy-manno-octulosonate cytidylyltransferase (EC 2.7.7.38). Genes: kdsB (LV85_01082, A0A2W7RJV7)
  3-deoxy-alpha-D-manno-oct-2-ulosonate + CTP = CMP-3-deoxy-beta-D-manno-octulosonate + diphosphate [RHEA:23448]

Pathway: CMP-3-deoxy-D-manno-octulosonate biosynthesis (nucleotide-sugar biosynthesis) in Algoriphagus chordae.
